Pathway: Biotin metabolism - Limnospira fusiformis
KEGG pathway lfs00780
Organism: Limnospira fusiformis (Prokaryotes > Bacteria > Cyanobacteriota > Limnospira)
The steps and any description are KEGG's general ones. This genome's genes are matched to them by orthology.
Class: Metabolism > Metabolism of cofactors and vitamins

Biotin (vitamin H or vitamin B7) is the essential cofactor of biotin-dependent carboxylases, such as pyruvate carboxylase and acetyl-CoA carboxylase. Mammals cannot synthesize biotin, while in bacteria, fungi, and plants it is synthesized from pimelate thioester through different pathways. In E. coli and many organisms, pimelate thioester is derived from malonyl-ACP. The pathway starts with the methylation to malonyl-ACP methyl ester, followed by the fatty acid chain elongation cycle to form pimeloyl-ACP methyl ester, which is then demethylated to form pimeloyl-ACP. Pimeloyl-ACP is converted to biotin through the final four steps in the biotin bicyclic ring assembly, which are conserved among biotin-producing organisms. In B. subtilis, biotin is derived from pimeloyl-ACP formed by oxidative cleavage of long-chain acyl-ACPs. Some bacteria synthesize biotin from pimeloyl-CoA derived from pimelate. Biotin is covalently attached to biotin-dependent carboxylase by biotin protein ligase, also known as holocarboxylase synthase in mammals, to form an active holocarboxylase. After degradation of the biotinylated carboxylase into biocytin, it is further degraded by biotinidase to release free biotin, which is recycled in holocarboxylase synthesis. Biotin is catabolized by beta-oxidation of the valeric acid side chain or oxidation of sulfur in the heterocyclic ring.

Biotin biosynthesis, BioU pathway, pimeloyl-ACP/CoA => biotin (module M00950, complete in this genome):
1. Pimeloyl-[acyl-carrier protein] => 8-Amino-7-oxononanoate. Pimeloyl-[acyl-carrier protein] + L-Alanine <=> 8-Amino-7-oxononanoate + Acyl-carrier protein + CO2 (R10124, EC 2.3.1.47). Catalysed by 8-amino-7-oxononanoate synthase: HFV01_24465, bioF (HFV01_28235).
2. New starting compound: Pimeloyl-CoA => 8-Amino-7-oxononanoate. Pimeloyl-CoA + L-Alanine <=> 8-Amino-7-oxononanoate + CoA + CO2 (R03210, EC 2.3.1.47). Catalysed by 8-amino-7-oxononanoate synthase: HFV01_24465, bioF.
3. 8-Amino-7-oxononanoate => 8-Amino-7-(carboxyamino)nonanoate. 8-Amino-7-oxononanoate + Protein lysine + CO2 <=> 8-Amino-7-(carboxyamino)nonanoate + [Protein]-(S)-2-amino-6-oxohexanoate (R12935, EC 2.6.1.121). Catalysed by 8-amino-7-oxononanoate carboxylating dehydrogenase: HFV01_01590.
4. 8-Amino-7-(carboxyamino)nonanoate => Dethiobiotin. 8-Amino-7-(carboxyamino)nonanoate + ATP <=> Dethiobiotin + ADP + Orthophosphate (R12934, EC 6.3.3.3). Catalysed by dethiobiotin synthetase: bioD (HFV01_01940).
5. Dethiobiotin => Biotin. Dethiobiotin + Sulfur donor + 2 S-Adenosyl-L-methionine + 2 e- + 2 H+ <=> Biotin + 2 L-Methionine + 2 5'-Deoxyadenosine (R01078, EC 2.8.1.6). Catalysed by biotin synthase: bioB (HFV01_28595).

Pimeloyl-ACP biosynthesis, BioC-BioH pathway, malonyl-ACP => pimeloyl-ACP (module M00572, partly present):
1. Malonyl-[acyl-carrier protein] => Malonyl-[acp] methyl ester. Reaction R09543. No gene is listed for this step.
2. Malonyl-[acp] methyl ester => 3-Ketoglutaryl-[acp] methyl ester. Malonyl-[acp] methyl ester + Malonyl-[acyl-carrier protein] <=> 3-Ketoglutaryl-[acp] methyl ester + CO2 + Acyl-carrier protein (R10115, EC 2.3.1.179). Catalysed by 3-oxoacyl-[acyl-carrier-protein] synthase II: HFV01_17750, fabF (HFV01_26145).
3. 3-Ketoglutaryl-[acp] methyl ester => 3-Hydroxyglutaryl-[acp] methyl ester. 3-Ketoglutaryl-[acp] methyl ester + NADPH + H+ <=> 3-Hydroxyglutaryl-[acp] methyl ester + NADP+ (R10116, EC 1.1.1.100). Catalysed by 3-oxoacyl-[acyl-carrier protein] reductase: fabG (HFV01_14515).
4. 3-Hydroxyglutaryl-[acp] methyl ester => Enoylglutaryl-[acp] methyl ester. 3-Hydroxyglutaryl-[acp] methyl ester <=> Enoylglutaryl-[acp] methyl ester + H2O (R10117, EC 4.2.1.59). Catalysed by 3-hydroxyacyl-[acyl-carrier-protein] dehydratase: fabZ (HFV01_05820).
5. Enoylglutaryl-[acp] methyl ester => Glutaryl-[acp] methyl ester. Enoylglutaryl-[acp] methyl ester + NADPH + H+ <=> Glutaryl-[acp] methyl ester + NADP+ (R10118, EC 1.3.1.10). Catalysed by enoyl-[acyl-carrier protein] reductase I: fabI (HFV01_11690).
6. Glutaryl-[acp] methyl ester => 3-Ketopimeloyl-[acp] methyl ester. Glutaryl-[acp] methyl ester + Malonyl-[acyl-carrier protein] <=> 3-Ketopimeloyl-[acp] methyl ester + CO2 + Acyl-carrier protein (R10119, EC 2.3.1.179). Catalysed by 3-oxoacyl-[acyl-carrier-protein] synthase II: HFV01_17750, fabF.
7. 3-Ketopimeloyl-[acp] methyl ester => 3-Hydroxypimeloyl-[acp] methyl ester. 3-Ketopimeloyl-[acp] methyl ester + NADPH + H+ <=> 3-Hydroxypimeloyl-[acp] methyl ester + NADP+ (R10120, EC 1.1.1.100). Catalysed by 3-oxoacyl-[acyl-carrier protein] reductase: fabG.
8. 3-Hydroxypimeloyl-[acp] methyl ester => Enoylpimeloyl-[acp] methyl ester. 3-Hydroxypimeloyl-[acp] methyl ester <=> Enoylpimeloyl-[acp] methyl ester + H2O (R10121, EC 4.2.1.59). Catalysed by 3-hydroxyacyl-[acyl-carrier-protein] dehydratase: fabZ.
9. Enoylpimeloyl-[acp] methyl ester => Pimeloyl-[acyl-carrier protein] methyl ester. Enoylpimeloyl-[acp] methyl ester + NADPH + H+ <=> Pimeloyl-[acyl-carrier protein] methyl ester + NADP+ (R10122, EC 1.3.1.10). Catalysed by enoyl-[acyl-carrier protein] reductase I: fabI.
10. Pimeloyl-[acyl-carrier protein] methyl ester => Pimeloyl-[acyl-carrier protein]. Reaction R09725. No gene is listed for this step.

Further reactions:
- 7,8-Diaminononanoate => Dethiobiotin. ATP + 7,8-Diaminononanoate + CO2 <=> ADP + Orthophosphate + Dethiobiotin (R03182, EC 6.3.3.3). Catalysed by dethiobiotin synthetase: bioD.
- Biotin => Biotinyl-5'-AMP. ATP + Biotin <=> Diphosphate + Biotinyl-5'-AMP (R01074, EC 6.3.4.15). Catalysed by BirA family transcriptional regulator, biotin operon repressor / biotin---[acetyl-CoA-carboxylase] ligase: HFV01_14650.
- Biotinyl-5'-AMP => Holo-[carboxylase]. Biotinyl-5'-AMP + Apo-[carboxylase] <=> AMP + Holo-[carboxylase] (R05145, EC 6.3.4.15). Catalysed by BirA family transcriptional regulator, biotin operon repressor / biotin---[acetyl-CoA-carboxylase] ligase: HFV01_14650.

Modules complete in this genome:
- Biotin biosynthesis, BioU pathway, pimeloyl-ACP/CoA => biotin (M00950)
